Organism: Microbispora cellulosiformans. Proteins placed by automatic annotation (unreviewed entries).

Sub-pathway: sn-glycerol 3-phosphate from glycerol
Step 1 of 1: glycerol kinase (EC 2.7.1.30). Genes: glpK (F5972_19690, A0A5J5K0R1)
  glycerol + ATP = sn-glycerol 3-phosphate + ADP + H(+) [RHEA:21644]

Pathway: glycerol degradation via glycerol kinase pathway (polyol metabolism) in Microbispora cellulosiformans.
